Exchange and demand reactions in Polaribacter haliotis RA4 7
Subsystem of EMBL GEMs Polaribacter haliotis RA4 7, a genome-scale metabolic model of Polaribacter haliotis RA4 7. It holds 145 reactions.

Boundary reactions, extracellular space, both ways: D-Glucose; H2O; H+; Bicarbonate; 3,4-Dihydroxybenzoate; L-Leucine; 3-Methylbutanoic acid; 3-Oxoadipate; 4-Hydroxybenzoate; L-Alanine; Chloride; L-Arabinose; 4-Aminobutanoate; Acetaldehyde; Acetate; Choline; Phosphate; Adenosine; Ammonium; L-Malate; D-Alanine; L-Glutamine; Glycine; L-Arginine; Cys-Gly; Maltose; Maltotriose; Starch n=1200 repeat units (300 repeat units amylose, 900 repeat units amylopectin, corresponds to potatoe starch); Amylose (n=300 repeat units, alpha-1,4-glc); D Arabinose; Fe3+; L-Lysine; Potassium; L-Proline; Cellobiose; Methanol; Butyrate (n-C4:0); Calcium; Choline sulfate; Citrate; L-Citrulline; Magnesium; Mn2+; Co2+; Zinc; Succinate; Formate; Oxalate; CO2; Cu2+; Cu+; O2; L-Glutamate; Cytidine; Deoxyadenosine; Deoxycytidine; Dihydroxyacetone; 2-3-dihydroxybenzoylserine trimer-Fe-III; Dimethyl sulfide; Dimethyl sulfoxide; Deoxyribose; D-Serine; Deoxyuridine; D-Galacturonate; Ethanolamine; Ethanol; H2; Fe2+; Enterochelin; Fe-enterobactin; L-Fucose; D-Glucose 1-phosphate; Sn-Glycero-3-phosphocholine; Sn-Glycero-3-phosphoethanolamine; Sn-Glycero-3-phospho-1-inositol; Glycerophosphoserine; Alpha-D-Galactose 1-phosphate; D-Galactose; Reduced glutathione; D-Gluconate; D-Glucuronate; Beta-1,3/1,4-glucan (Barley, n=6, Glc beta1->3,4 Glc); Beta-1,3/1,4-glucan (Barley, n=4, Glc beta1->3,4 Glc); D-Glyceraldehyde; Glycine betaine; Glycogen (n=1500 repeat units) (glc alpha 1,4/6 glc); Glycerol; 4-Amino-4-deoxy-L-arabinose modified core oligosaccharide lipid A (G. metallireducens, variant 2); Oxidized glutathione; Hydrogen peroxide; Guanine; Hydrogen sulfide; 4-Hydroxyphenylacetate; Hypoxanthine; Taurine; Isobutyrate; L-Isoleucine; Indole; Myo-Inositol; KDO(2)-lipid IV(A); Lactose; L-alanine-L-glutamate; KDO(2)-lipid (A); L-Lactate; Laminaribiose; Laminarin (n=30 repeat units, beta -1,3 glc); Maltoheptaose; Melibiose; Undecaprenyl diphosphate; Nitrite; N Ribosylnicotinamide C11H15N2O5; Nitrate; Uridine; Undecaprenyl diphosphate galactose-rhamnose-mannose-abequose-acetyl; Phenylacetic acid; Propionate (n-C3:0); L-Prolinylglycine; Pullulan (n=1200 repeat units, alpha-1,4 and alph-1,6 bounds); Pyridoxine; Pyruvate; Sulfate; Urate; L-Valine; Raffinose; Ribitol; Urea; Salmochelin-S4-Fe-III; Salmochelin-S4; D-Sorbitol; Sulfur; Thiamin; Thymidine; Toluene; Trehalose; Thiosulfate; Undecaprenyl phosphate; Xylan (12 backbone units, 3 glcur side chain); Xylan (4 backbone units, 1 glcur side chain); Xylan (8 backbone units, 2 glcur side chain); Xylotriose; D-Xylose; Xylobiose.

Boundary reactions, cytosol, leaves the system: 5'-deoxyribose; Heme O; Siroheme.